Secondary metabolism > phenolics > flavonoid biosynthesis > polyketide/acetate pathway > 3-ketoacyl-CoA thiolase (KAT)
Schrenkiella parvula, MapMan bin assignment (PLAZA 5.0)

Identifier: 9.2.2.1.3
Parent bin: Secondary metabolism > phenolics > flavonoid biosynthesis > polyketide/acetate pathway

Genes assigned to this bin (3):
- Sp1g03560
- Sp2g19270
- Sp4g15450
